unsaturated, even numbered fatty acid β-oxidation

Organism: Zea mays CML52
Source: MaizeGDB_E2P2_CML52 E2P2 pathway table (computationally predicted pathway/genome database)

Reaction steps:
1. a 2,3,4-saturated (3R)-3-hydroxyacyl-CoA <=> a 2,3,4-saturated (3S)-3-hydroxyacyl-CoA (EC 5.1.2.3; OHBUTYRYL-COA-EPIM-RXN)
   enzyme: 3-hydroxybutyryl-CoA epimerase, encoded by Zm00019ab193540, Zm00019ab227250, Zm00019ab227260, Zm00019ab273940, Zm00019ab328490
2. a 2,3,4-saturated (3R)-3-hydroxyacyl-CoA => a (2E)-2-enoyl-CoA + H2O (EC 4.2.1.119; RXN-7699)
   enzyme: enoyl-CoA hydratase 2, encoded by Zm00019ab101190, Zm00019ab201630, Zm00019ab269510, Zm00019ab309320, Zm00019ab431310
3. a (2E,4Z)-2,4-dienoyl-CoA + NADPH + H+ => a (3E)-3-enoyl-CoA + NADP+ (EC 1.3.1.124; RXN-7835)
   enzyme: 2,4-dienoyl-CoA reductase [(3E)-enoyl-CoA-producing], encoded by Zm00019ab068670, Zm00019ab416970
4. a (3E)-3-enoyl-CoA <=> a (2E)-2-enoyl-CoA (EC 5.3.3.8; RXN-7836)
   enzyme: Delta(3)-Delta(2)-enoyl-CoA isomerase, encoded by Zm00019ab116650, Zm00019ab193540, Zm00019ab227250, Zm00019ab227260, Zm00019ab273940, Zm00019ab281350, Zm00019ab313250, Zm00019ab326080, Zm00019ab328490, Zm00019ab364730, Zm00019ab410090
5. a (2E)-2-enoyl-CoA + H2O <=> a 2,3,4-saturated (3S)-3-hydroxyacyl-CoA (EC 4.2.1.17; ENOYL-COA-HYDRAT-RXN)
   enzyme: enoyl-CoA hydratase, encoded by Zm00019ab022800, Zm00019ab112620, Zm00019ab112690, Zm00019ab112700, Zm00019ab112710, Zm00019ab193540, Zm00019ab227250, Zm00019ab227260, Zm00019ab235390, Zm00019ab235400, Zm00019ab273940, Zm00019ab306600, Zm00019ab328490
   follows step 2

Genes (26): Zm00019ab193540, Zm00019ab227250, Zm00019ab227260, Zm00019ab273940, Zm00019ab328490, Zm00019ab101190, Zm00019ab201630, Zm00019ab269510, Zm00019ab309320, Zm00019ab431310, Zm00019ab068670, Zm00019ab416970, Zm00019ab116650, Zm00019ab281350, Zm00019ab313250, Zm00019ab326080, Zm00019ab364730, Zm00019ab410090, Zm00019ab022800, Zm00019ab112620, Zm00019ab112690, Zm00019ab112700, Zm00019ab112710, Zm00019ab235390, Zm00019ab235400, Zm00019ab306600

Identifier: PWY-5138
Synonyms: fatty acid β-oxidation IV (unsaturated, even number)
Pathway class: Fatty Acid Degradation
Evidence in the reference record: computational

Summary (from the reference record of this pathway):
Some of the most prevalent fatty acids in lipid storage tissues, such as linoleate and α-linolenate, contain cis-double bonds on even-numbered carbons. When such fatty acids are processed by the first enzyme of the core β-oxidation pathway, short-chain acyl-CoA oxidase (see fatty acid β-oxidation II (peroxisome)), they are converted into a (2E,4Z)-2,4-dienoyl-CoA. This intermediate cannot proceed directly through the core β-oxidation pathway, and must be processed via either of two alternative routes. In the first route a (2E,4Z)-2,4-dienoyl-CoA enters the so called reductase/isomerase pathway, which involves the enzymes 2,4-dienoyl-CoA reductase and delta-3, delta2-enoyl-CoA isomerase. In this route the dienoyl-CoA is converted to a (2E)-2-enoyl-CoA, which can be processed further by the core β-oxidation pathway. Alternatively, a (2E,4Z)-2,4-dienoyl-CoA can be converted to a (2Z)-2-enoyl-CoA through one more cycle of core beta-oxidation pathway. A cis-2-enoyl-CoA cannot be completely degraded via the core β-oxidation pathway since its hydratation yields a 2,3,4-saturated (3R)-3-hydroxyacyl-CoA which is not a substrate for ENZRXN-12592. Thus, the D-3-hydroxyacyl-CoA enters the so called epimerase pathway that involves converting a 2,3,4-saturated (3R)-3-hydroxyacyl-CoA to a 2,3,4-saturated (3S)-3-hydroxyacyl-CoA by ENZRXN-12606. Alternatively, this conversion can be performed by two stereo-specific enoyl-CoA hydratases. The L-3-hydroxyacyl-CoA then returns to the core β-oxidation pathway for complete degradation. The ENZRXN-12609 and ENZRXN-12606 activities, together with two enzyme activities also found in the core β-oxidation pathway, namely ENZRXN-12601 (2-enoyl-CoA hydratase I) and ENZRXN-12592, are attributed to a single multifunctional protein (MFP). Studies in Cucumis sativus cotyledon suggested the epimerase pathway is much more effective than the reductase/isomerase pathway [PMID 1879422], whereas studies in Arabidopsis thaliana indicated that both pathways have a similar contribution [PMID 11080293].
